Pathway: Selenocompound metabolism - Pontimonas salivibrio
KEGG pathway psai00450
Organism: Pontimonas salivibrio (Prokaryotes > Bacteria > Actinomycetota > Pontimonas)
Derived from the reference map by orthology, which does not show that the pathway is active here.
Only part of this genome's gene assignments is listed here.
Class: Metabolism > Metabolism of other amino acids

## Reactions
* Selenate => Adenylyl selenate. ATP + Selenate <=> Diphosphate + Adenylyl selenate (R04929, EC 2.7.7.4). Catalysed by bifunctional enzyme CysN/CysC: C3B54_1110; sulfate adenylyltransferase subunit 2: C3B54_119.
